Organism: Marichromatium purpuratum 984. Proteins placed by automatic annotation (unreviewed entries).

Sub-pathway: AMP from ADP
Step 1 of 1: adenylate kinase (EC 2.7.4.3). Genes: adk (MARPU_03340, W0E0F1)
  AMP + ATP = 2 ADP [RHEA:12973]

Pathway: AMP biosynthesis via salvage pathway (purine metabolism) in Marichromatium purpuratum 984.
